Organism: Alteromonas marina. Proteins placed by automatic annotation (unreviewed entries).

Member: glycine hydroxymethyltransferase (EC 2.1.2.1). Genes: glyA (RJ41_08555, A0A0B3Y9W3), glyA (RJ41_03635, A0A0B3ZD49)
  (6R)-5,10-methylene-5,6,7,8-tetrahydrofolate + glycine + H2O = (6S)-5,6,7,8-tetrahydrofolate + L-serine [RHEA:15481]
Member: methylenetetrahydrofolate reductase (NADH) (EC 1.5.1.54); methylenetetrahydrofolate reductase [NAD(P)H] (EC 1.5.1.20). Genes: metF (RJ41_05420, A0A0B3XZC8)
  (6S)-5-methyl-5,6,7,8-tetrahydrofolate + NAD(+) = (6R)-5,10-methylene-5,6,7,8-tetrahydrofolate + NADH + H(+) [RHEA:19821]
Member: methenyltetrahydrofolate cyclohydrolase (EC 3.5.4.9); methylenetetrahydrofolate dehydrogenase (NADP(+)) (EC 1.5.1.5). Genes: folD (RJ41_03295, A0A0B3YER7)
  (6R)-5,10-methenyltetrahydrofolate + H2O = (6R)-10-formyltetrahydrofolate + H(+) [RHEA:23700]
  (6R)-5,10-methylene-5,6,7,8-tetrahydrofolate + NADP(+) = (6R)-5,10-methenyltetrahydrofolate + NADPH [RHEA:22812]

Pathway: tetrahydrofolate interconversion (one-carbon metabolism) in Alteromonas marina.
